A KEGG organism pathway
Organism: Austrofundulus limnaeus (annual killifish) (Eukaryotes > Animals > Fishes > other Teleostei)
Projected from a reference pathway through KEGG orthologs, so not all of it need apply to this organism.

Reaction sequence 1:
1. L-Glutamate => 4-Aminobutanoate. L-Glutamate <=> 4-Aminobutanoate + CO2 (R00261, EC 4.1.1.15). Catalysed by glutamate decarboxylase: gad2 (106515551), gad1 (106512811), 106513813.
2. 4-Aminobutanoate <=> Succinate semialdehyde. 4-Aminobutanoate + 2-Oxoglutarate <=> Succinate semialdehyde + L-Glutamate (R01648, EC 2.6.1.19). Catalysed by 4-aminobutyrate aminotransferase / (S)-3-amino-2-methylpropionate transaminase: abat (106526376).
3. Succinate semialdehyde => Succinate. Succinate semialdehyde + NAD+ + H2O <=> Succinate + NADH + H+ (R00713, EC 1.2.1.24). Catalysed by succinate-semialdehyde dehydrogenase: aldh5a1 (106537138).

Further reactions:
  L-Glutamate <=> Ammonia + 2-Oxoglutarate. L-Glutamate + NAD+ + H2O <=> 2-Oxoglutarate + Ammonia + NADH + H+ (R00243, EC 1.4.1.3). Catalysed by glutamate dehydrogenase (NAD(P)+): glud1b (106516630).
  L-Glutamate <=> Ammonia + 2-Oxoglutarate. L-Glutamate + NADP+ + H2O <=> 2-Oxoglutarate + Ammonia + NADPH + H+ (R00248, EC 1.4.1.3). Catalysed by glutamate dehydrogenase (NAD(P)+): glud1b.
  L-Glutamate => L-Glutamine. ATP + L-Glutamate + Ammonia <=> ADP + Orthophosphate + L-Glutamine (R00253, EC 6.3.1.2). Catalysed by glutamine synthetase: 106534396, glulb (106528814), 106529419.
  L-Glutamine => Ammonia + L-Glutamate. L-Glutamine + H2O <=> L-Glutamate + Ammonia (R00256, EC 3.5.1.2, 6.3.5.5). Catalysed by glutaminase: 106524245, gls2b (106517652), glsa (106531437), glsb (106530558), 106519804; carbamoyl-phosphate synthase / aspartate carbamoyltransferase / dihydroorotase: cad (106530344).
  Ammonia => Carbamoyl phosphate. 2 ATP + Ammonia + CO2 + H2O <=> 2 ADP + Orthophosphate + Carbamoyl phosphate (R00149, EC 6.3.4.16). Catalysed by carbamoyl-phosphate synthase (ammonia): cps1 (106519746).
  L-Glutamine => Carbamoyl phosphate. 2 ATP + L-Glutamine + HCO3- + H2O <=> 2 ADP + Orthophosphate + L-Glutamate + Carbamoyl phosphate (R00575, EC 6.3.5.5). Catalysed by carbamoyl-phosphate synthase / aspartate carbamoyltransferase / dihydroorotase: cad.
  2-Oxoglutaramate => 2-Oxoglutarate. 2-Oxoglutaramate + H2O <=> 2-Oxoglutarate + Ammonia (R00269, EC 3.5.1.3). Catalysed by omega-amidase: nit2 (106525865).
  L-Glutamine => D-Glucosamine 6-phosphate. L-Glutamine + D-Fructose 6-phosphate <=> L-Glutamate + D-Glucosamine 6-phosphate (R00768, EC 2.6.1.16). Catalysed by glutamine---fructose-6-phosphate transaminase (isomerizing): gfpt1 (106520162), gfpt2 (106517552).
  L-Glutamine => 5-Phosphoribosylamine. 5-Phosphoribosylamine + Diphosphate + L-Glutamate <=> L-Glutamine + 5-Phospho-alpha-D-ribose 1-diphosphate + H2O (R01072, EC 2.4.2.14). Catalysed by amidophosphoribosyltransferase: ppat (106534471).
  (S)-1-Pyrroline-5-carboxylate <=> L-Glutamate. (S)-1-Pyrroline-5-carboxylate + NAD+ + 2 H2O <=> L-Glutamate + NADH + H+ (R00707, EC 1.2.1.88). Catalysed by 1-pyrroline-5-carboxylate dehydrogenase: aldh4a1 (106511366).
  (S)-1-Pyrroline-5-carboxylate <=> L-Glutamate. (S)-1-Pyrroline-5-carboxylate + NADP+ + 2 H2O <=> L-Glutamate + NADPH + H+ (R00708, EC 1.2.1.88). Catalysed by 1-pyrroline-5-carboxylate dehydrogenase: aldh4a1.
  Citrate => beta-Citryl-L-glutamate. ATP + Citrate + L-Glutamate <=> ADP + Orthophosphate + beta-Citryl-L-glutamate (R10677, EC 6.3.1.17). Catalysed by beta-citrylglutamate/N-acetylaspartylglutamate synthase: rimkla (106524174).
  L-Alanine <=> Pyruvate. L-Alanine + 2-Oxoglutarate <=> Pyruvate + L-Glutamate (R00258, EC 2.6.1.2). Catalysed by alanine transaminase: si:ch211-217a12.1 (106524784), 106511675, 106533868, gpt (106532948).
  L-Alanine => Pyruvate. L-Alanine + Glyoxylate <=> Pyruvate + Glycine (R00369, EC 2.6.1.44). Catalysed by alanine-glyoxylate transaminase / (R)-3-amino-2-methylpropionate-pyruvate transaminase: agxt2 (106518182); alanine-glyoxylate transaminase / serine-glyoxylate transaminase / serine-pyruvate transaminase: agxta (106519389), agxtb (106534622).
  2-Oxosuccinamate => Oxaloacetate. 2-Oxosuccinamate + H2O <=> Oxaloacetate + Ammonia (R00348, EC 3.5.1.3). Catalysed by omega-amidase: nit2.
  L-Aspartate <=> Oxaloacetate. L-Aspartate + 2-Oxoglutarate <=> Oxaloacetate + L-Glutamate (R00355, EC 2.6.1.1). Catalysed by aspartate aminotransferase, cytoplasmic: got1 (106528295); aspartate aminotransferase, mitochondrial: got2 (106532191).
  L-Aspartate => Oxaloacetate. L-Aspartate + H2O + Oxygen <=> Oxaloacetate + Ammonia + Hydrogen peroxide (R00357, EC 1.4.3.2). Catalysed by L-amino-acid oxidase: 106525020, 106525021, 106535079, 106522793.
  D-Aspartate => Oxaloacetate. D-Aspartate + H2O + Oxygen <=> Oxaloacetate + Ammonia + Hydrogen peroxide (R00359, EC 1.4.3.1). Catalysed by D-aspartate oxidase: ddo (106534984).
  L-Asparagine => L-Aspartate. L-Asparagine + H2O <=> L-Aspartate + Ammonia (R00485, EC 3.5.1.1). Catalysed by L-asparaginase / beta-aspartyl-peptidase: asrgl1 (106515315), 106526254.
  L-Aspartate => N-Acetyl-L-aspartate. Acetyl-CoA + L-Aspartate <=> CoA + N-Acetyl-L-aspartate (R00487, EC 2.3.1.17). Catalysed by aspartate N-acetyltransferase: aspnat (106526425).
  N-Acetyl-L-aspartate => L-Aspartate. N-Acetyl-L-aspartate + H2O <=> Acetate + L-Aspartate (R00488, EC 3.5.1.15). Catalysed by aspartoacylase: aspa (106523136).
  L-Aspartate <=> L-Asparagine. ATP + L-Aspartate + L-Glutamine + H2O <=> AMP + Diphosphate + L-Asparagine + L-Glutamate (R00578, EC 6.3.5.4). Catalysed by asparagine synthase (glutamine-hydrolysing): asns (106529771).
  L-Aspartate => N6-(1,2-Dicarboxyethyl)-AMP. GTP + IMP + L-Aspartate <=> GDP + Orthophosphate + N6-(1,2-Dicarboxyethyl)-AMP (R01135, EC 6.3.4.4). Catalysed by adenylosuccinate synthase: adss1 (106520024), adss2l (106523118), adss2 (106535428).
  N6-(1,2-Dicarboxyethyl)-AMP => Fumarate. N6-(1,2-Dicarboxyethyl)-AMP <=> Fumarate + AMP (R01083, EC 4.3.2.2). Catalysed by adenylosuccinate lyase: adsl (106516545).
  L-Aspartate => N-Carbamoyl-L-aspartate. Carbamoyl phosphate + L-Aspartate <=> Orthophosphate + N-Carbamoyl-L-aspartate (R01397, EC 2.1.3.2). Catalysed by carbamoyl-phosphate synthase / aspartate carbamoyltransferase / dihydroorotase: cad.
  L-Aspartate => N-(L-Arginino)succinate. ATP + L-Citrulline + L-Aspartate <=> AMP + Diphosphate + N-(L-Arginino)succinate (R01954, EC 6.3.4.5). Catalysed by argininosuccinate synthase: ass1 (106522832).
  N-(L-Arginino)succinate => Fumarate. N-(L-Arginino)succinate <=> Fumarate + L-Arginine (R01086, EC 4.3.2.1). Catalysed by argininosuccinate lyase: 106523455, asl (106532710).
  N-Acetyl-L-aspartate => N-Acetylaspartylglutamate. ATP + N-Acetyl-L-aspartate + L-Glutamate <=> ADP + Orthophosphate + N-Acetylaspartylglutamate (R10678, EC 6.3.2.41). Catalysed by beta-citrylglutamate/N-acetylaspartylglutamate synthase: rimkla.

Compounds on the reference map, across all species:
Ammonia; Pyruvate; L-Glutamate; 2-Oxoglutarate; Oxaloacetate; L-Alanine; Succinate; L-Aspartate; L-Glutamine; Fumarate; L-Asparagine; Citrate; Carbamoyl phosphate; Succinate semialdehyde; 4-Aminobutanoate; D-Glucosamine 6-phosphate; D-Aspartate; N-Carbamoyl-L-aspartate; 2-Oxoglutaramate; N-Acetyl-L-aspartate; 2-Oxosuccinamate; 5-Phosphoribosylamine; N-(L-Arginino)succinate; N6-(1,2-Dicarboxyethyl)-AMP; (S)-1-Pyrroline-5-carboxylate; N-Acetylaspartylglutamate; beta-Citryl-L-glutamate; N-Acetylaspartylglutamylglutamate

This pathway is Alanine, aspartate and glutamate metabolism - Austrofundulus limnaeus (annual killifish).
KEGG pathway alim00250
Class: Metabolism > Amino acid metabolism

Modules complete in this genome:
  GABA (gamma-Aminobutyrate) shunt (M00027)

Related pathways:
  Glycolysis / Gluconeogenesis; Citrate cycle (TCA cycle); Arginine biosynthesis; Purine metabolism; Pyrimidine metabolism; Glycine, serine and threonine metabolism; Arginine and proline metabolism; Histidine metabolism; beta-Alanine metabolism; D-Amino acid metabolism; Glutathione metabolism; Amino sugar and nucleotide sugar metabolism; Pyruvate metabolism; Glyoxylate and dicarboxylate metabolism; Butanoate metabolism; Nicotinate and nicotinamide metabolism; Pantothenate and CoA biosynthesis; Porphyrin metabolism; Nitrogen metabolism
